Path2Models BMID000000142142: Methane metabolism
Organism: Polaribacter sp. MED152
20 reactions and 24 genes.
The model assigns no subsystems; reactions are grouped by the KEGG pathway of their KEGG reaction, so a group may be only a fragment of its pathway. Arrows are two-way because the pipeline did not curate directions.

- D-fructofuranose 1,6-bisphosphate(4-) ⇌ D-glyceraldehyde 3-phosphate + glycerone phosphate in the intracellular. D-fructose-1,6-bisphosphate D-glyceraldehyde-3-phosphate-lyase (glycerone-phosphate-forming) (EC 4.1.2.13), encoded by MED152_11119.
- H(+) + D-fructofuranose 1,6-bisphosphate(4-) + ADP ⇌ ATP + beta-D-fructofuranose 6-phosphate(2-) in the intracellular. ATP:D-fructose-6-phosphate 1-phosphotransferase (EC 2.7.1.11), encoded by MED152_03300 or MED152_07775.
- H2O + D-fructofuranose 1,6-bisphosphate(4-) ⇌ beta-D-fructofuranose 6-phosphate(2-) + phosphate in the intracellular. D-Fructose-1,6-bisphosphate 1-phosphohydrolase (EC 3.1.3.11), encoded by MED152_07775 or MED152_03300.
- H(+) + NADH(2-) + oxaloacetate ⇌ NAD(+) + (S)-malate in the intracellular. (S)-malate:NAD+ oxidoreductase (EC 1.1.1.299, 1.1.1.37, 1.1.1.38), encoded by MED152_12129.
- H(+) + NADH(2-) + 3-phospho-hydroxypyruvate ⇌ 3-phospho-D-glycerate + NAD(+) in the intracellular. 3-Phospho-D-glycerate:NAD+ 2-oxidoreductase (EC 1.1.1.95), encoded by MED152_01505 or MED152_08850 or MED152_12744.
- 3-phospho-D-glycerate ⇌ 2-phospho-D-glycerate in the intracellular. 2-Phospho-D-glycerate 2,3-phosphomutase (EC 5.4.2.1, 5.4.2.4), encoded by MED152_07615.
- H2O + phosphoenolpyruvate ⇌ 2-phospho-D-glycerate in the intracellular. 2-phospho-D-glycerate hydro-lyase (phosphoenolpyruvate-forming) (EC 4.2.1.11), encoded by MED152_12624.
- H(+) + NADH(2-) + formaldehyde ⇌ methanol + NAD(+) in the intracellular. methanol:NAD+ oxidoreductase (EC 1.1.1.244), encoded by MED152_05245.
- hydrogen peroxide + formaldehyde ⇌ methanol + dioxygen in the intracellular. Methanol:oxygen oxidereductase (EC 1.1.3.13), encoded by MED152_05245.
- 2 H(+) + 2 ferrocytochrome c + formaldehyde ⇌ methanol + 2 ferricytochrome c in the intracellular. methanol:ferricytochrome-c oxidoreductase (EC 1.1.2.7), encoded by MED152_05245.
- 2-oxoglutarate + O-phospho-L-serine ⇌ 3-phospho-hydroxypyruvate + L-glutamate in the intracellular. 3-Phosphoserine:2-oxoglutarate aminotransferase (EC 2.6.1.52), encoded by MED152_01510.
- CoA + acetyl phosphate(2-) ⇌ acetyl-CoA(4-) + phosphate in the intracellular. acetyl-CoA:phosphate acetyltransferase (EC 2.3.1.8), encoded by MED152_00555.
- diphosphate(3-) + AMP + acetyl-CoA(4-) ⇌ CoA + acetate + ATP in the intracellular. Acetate:CoA ligase (AMP-forming) (EC 6.2.1.1), encoded by MED152_13179.
- acetyl phosphate(2-) + ADP ⇌ acetate + ATP in the intracellular. ATP:acetate phosphotransferase (EC 2.7.2.1, 2.7.2.15), encoded by MED152_00550.
- H(+) + CO(2) + reduced ferredoxin + acetyl-CoA(4-) ⇌ CoA + oxidized ferredoxin + pyruvate in the intracellular. pyruvate:ferredoxin 2-oxidoreductase (CoA-acetylating) (EC 1.2.7.-, 1.2.7.1), encoded by MED152_03340 or MED152_03345 or MED152_03895 or MED152_09985 or MED152_11934.
- H2O + pyruvate + ATP ⇌ 2 H(+) + AMP + phosphoenolpyruvate + phosphate in the intracellular. ATP:pyruvate,water phosphotransferase (EC 2.7.9.2), encoded by MED152_08180.
- H(+) + oxaloacetate + phosphate ⇌ CO(2) + H2O + phosphoenolpyruvate in the intracellular. phosphate:oxaloacetate carboxy-lyase (adding phosphate;phosphoenolpyruvate-forming) (EC 4.1.1.31), encoded by MED152_09950 or MED152_11854.
- (6R)-5,10-methylenetetrahydrofolate + H2O + glycine ⇌ L-serine + (6S)-5,6,7,8-tetrahydrofolate in the intracellular. 5,10-Methylenetetrahydrofolate:glycine hydroxymethyltransferase (EC 2.1.2.1), encoded by MED152_02965 or MED152_01540.
- H2O + glycine + 5,10-methylenetetrahydromethanopterin(3-) ⇌ L-serine + 5,6,7,8-tetrahydromethanopterin(3-) in the intracellular. 5,10-methylenetetrahydromethanopterin:glycine hydroxymethyltransferase (EC 2.1.2.-, 2.1.2.1), encoded by MED152_02965.
- L-serine + glyoxylate ⇌ glycine + 3-hydroxypyruvate in the intracellular. L-Serine:glyoxylate aminotransferase (EC 2.6.1.45), encoded by MED152_02965.